Organism: Rattus norvegicus

Ligands in cell-cell communication lists:
1. Nrxn1 (Neurexin-1): listed by ConnectomeDB2025; inferred from the human pair; PMID 32434929
2. Nrxn2 (Neurexin-2): listed by ConnectomeDB2025; inferred from the human pair; PMID 32434929
3. Nrxn3 (Neurexin-3): listed by ConnectomeDB2025; inferred from the human pair; PMID 32434929

Receptor: Clstn3
Protein name: Calsyntenin-3